Organism: Kytococcus aerolatus. Proteins placed by automatic annotation (unreviewed entries).

Sub-pathway: (4-hydroxyphenyl)pyruvate from prephenate (NAD(+) route)
Step 1 of 1: prephenate dehydrogenase (EC 1.3.1.12). Genes: SAMN05445756_0924 (A0A212TBX5)
  prephenate + NAD(+) = 3-(4-hydroxyphenyl)pyruvate + CO2 + NADH [RHEA:13869]

Pathway: L-tyrosine biosynthesis (amino-acid biosynthesis) in Kytococcus aerolatus.
